Organism: Ureibacillus massiliensis 4400831 = CIP 108448 = CCUG 49529. Proteins placed by automatic annotation (unreviewed entries).

Member: glycerol-3-phosphate dehydrogenase [NAD(P)(+)] (EC 1.1.1.94); glycerol-3-phosphate dehydrogenase (NAD(+)) (EC 1.1.1.8). Genes: gpsA (CD30_11750, A0A0A3J3T6)
  sn-glycerol 3-phosphate + NAD(+) = dihydroxyacetone phosphate + NADH + H(+) [RHEA:11092]
  sn-glycerol 3-phosphate + NADP(+) = dihydroxyacetone phosphate + NADPH + H(+) [RHEA:11096]
Member: heptaprenylglyceryl phosphate synthase (EC 2.5.1.n9). Genes: pcrB (CD30_07995, A0A0A3JVI0)
  sn-glycerol 1-phosphate + all-trans-heptaprenyl diphosphate = 3-heptaprenyl-sn-glycero-1-phosphate + diphosphate [RHEA:33495]

Pathway: glycerophospholipid metabolism (membrane lipid metabolism) in Ureibacillus massiliensis 4400831 = CIP 108448 = CCUG 49529.
